A KEGG organism pathway
Organism: Amycolatopsis mediterranei S699 (Prokaryotes > Bacteria > Actinomycetota > Amycolatopsis)
The steps and any description are KEGG's general ones. This genome's genes are matched to them by orthology.

Reactions
* 1-Hydroxymethylnaphthalene => 1-Naphthaldehyde. 1-Hydroxymethylnaphthalene + NAD+ <=> 1-Naphthaldehyde + NADH + H+ (R06917, EC 1.1.1.1). Catalysed by alcohol dehydrogenase, propanol-preferring: adh (AMES_3411), adh (AMES_3465).
* (2-Naphthyl)methanol => 2-Naphthaldehyde. (2-Naphthyl)methanol + NAD+ <=> 2-Naphthaldehyde + NADH + H+ (R06927, EC 1.1.1.1). Catalysed by alcohol dehydrogenase, propanol-preferring: adh.

The pathway described above: Naphthalene degradation - Amycolatopsis mediterranei S699
KEGG pathway amm00626
Class: Metabolism > Xenobiotics biodegradation and metabolism
